Organism: Gaeumannomyces tritici R3-111a-1. Proteins placed by automatic annotation (unreviewed entries).

Sub-pathway: L-leucine from 3-methyl-2-oxobutanoate
Step 2 of 4: 3-isopropylmalate dehydratase (EC 4.2.1.33). Genes: 20344532 (J3NS27)
  (2R,3S)-3-isopropylmalate = (2S)-2-isopropylmalate [RHEA:32287]
Step 3 of 4: 3-isopropylmalate dehydrogenase (EC 1.1.1.85). Genes: 20350295 (J3P8K3), 20350911 (J3PAC7)
  (2R,3S)-3-isopropylmalate + NAD(+) = 4-methyl-2-oxopentanoate + CO2 + NADH [RHEA:32271]

Pathway: L-leucine biosynthesis (amino-acid biosynthesis) in Gaeumannomyces tritici R3-111a-1.
